Alpha-ribazole biosynthesis in Paenibacillus larvae subsp. larvae DSM 25430

Class: Nucleoside biosynthesis. Proteins placed by automatic annotation (unreviewed entries).

Sub-pathway: alpha-ribazole from 5,6-dimethylbenzimidazole
Step 1 of 2: nicotinate-nucleotide--dimethylbenzimidazole phosphoribosyltransferase (EC 2.4.2.21). Genes: cobT (ERIC2_c35610, V9WBR1)
  5,6-dimethylbenzimidazole + nicotinate beta-D-ribonucleotide = alpha-ribazole 5'-phosphate + nicotinate + H(+) [RHEA:11196]
